AGORA2 Catabacter hongkongensis HKU16: Galactose metabolism
Organism: Catabacter hongkongensis HKU16
6 reactions and 7 genes.

1. Galactokinase (GALK), EC 2.7.1.6
   ATP + D-Galactose => ADP + D-galactopyranose 1-phosphate + H+  (cytosol)
   Genes: CHK_RS02705

2. Galactose-1-Phosphate Uridylyltransferase (GALT), EC 2.7.7.10, 2.7.7.64
   D-galactopyranose 1-phosphate + H+ + UTP <=> Diphosphate + UDP-D-galactose(2-)  (cytosol)
   Genes: CHK_RS02695

3. UDPglucose 4-Epimerase (UDPG4E), EC 5.1.3.2
   UDPglucose <=> UDP-D-galactose(2-)  (cytosol)
   Genes: CHK_RS02700 or CHK_RS11835

4. UTP-Glucose-1-Phosphate Uridylyltransferase (GALU), EC 2.7.7.9
   D-Glucose 1-phosphate + H+ + UTP <=> Diphosphate + UDPglucose  (cytosol)
   Genes: CHK_RS05720

5. Galactitol-1-phosphate dehydrogenase (GLTPD), EC 1.1.1.251
   Galactitol 1-phosphate + NAD+ <=> H+ + NADH + D-Tagatose 6-phosphate  (cytosol)
   Genes: CHK_RS14585

6. Tagatose-bisphosphate aldolase (TGBPA), EC 4.1.2.40
   D-Tagatose 1,6-biphosphate <=> Dihydroxyacetone phosphate + Glyceraldehyde 3-phosphate  (cytosol)
   Genes: CHK_RS01435

Genes: CHK_RS02705, CHK_RS02695, CHK_RS05720, CHK_RS14585, CHK_RS01435, CHK_RS02700, CHK_RS11835